Taurine and hypotaurine metabolism - Sporosarcina jeotgali
KEGG pathway sjt00430
Organism: Sporosarcina jeotgali (Prokaryotes > Bacteria > Bacilli > Sporosarcina)
Derived from the reference map by orthology, which does not show that the pathway is active here.
Only part of this genome's gene assignments is listed here.
Class: Metabolism > Metabolism of other amino acids

[Reactions]
  L-Alanine <=> Pyruvate. L-Alanine + NAD+ + H2O <=> Pyruvate + Ammonia + NADH + H+ (R00396, EC 1.4.1.1). Catalysed by alanine dehydrogenase: ald (PGH26_09785).
